Pyrroloquinoline quinone biosynthesis in Vitreoscilla filiformis

Class: Cofactor biosynthesis. Proteins placed by automatic annotation (unreviewed entries).

Member: pyrroloquinoline-quinone synthase (EC 1.3.3.11). Genes: pqqC (VITFI_CDS2786, A0A221KIA4)
  6-(2-amino-2-carboxyethyl)-7,8-dioxo-1,2,3,4,7,8-hexahydroquinoline-2,4-dicarboxylate + 3 O2 = pyrroloquinoline quinone + 2 H2O2 + 2 H2O + H(+) [RHEA:10692]
Member: PqqA peptide cyclase (EC 1.21.98.4). Genes: pqqE (VITFI_CDS2788, A0A221KHY1)
  [PQQ precursor protein] + S-adenosyl-L-methionine = E-Y cross-linked-[PQQ precursor protein] + 5'-deoxyadenosine + L-methionine + H(+) [RHEA:56836]
Other members. Genes: pqqB (VITFI_CDS2785, A0A221KHN6), pqqD (VITFI_CDS2787, A0A221KHN8)
